Biotin metabolism - Bacillus anthracis H9401
KEGG pathway bax00780
Organism: Bacillus anthracis H9401 (Prokaryotes > Bacteria > Bacilli > Bacillus)
Projected from a reference pathway through KEGG orthologs, so not all of it need apply to this organism.
Class: Metabolism > Metabolism of cofactors and vitamins

Biotin (vitamin H or vitamin B7) is the essential cofactor of biotin-dependent carboxylases, such as pyruvate carboxylase and acetyl-CoA carboxylase. Mammals cannot synthesize biotin, while in bacteria, fungi, and plants it is synthesized from pimelate thioester through different pathways. In E. coli and many organisms, pimelate thioester is derived from malonyl-ACP. The pathway starts with the methylation to malonyl-ACP methyl ester, followed by the fatty acid chain elongation cycle to form pimeloyl-ACP methyl ester, which is then demethylated to form pimeloyl-ACP. Pimeloyl-ACP is converted to biotin through the final four steps in the biotin bicyclic ring assembly, which are conserved among biotin-producing organisms. In B. subtilis, biotin is derived from pimeloyl-ACP formed by oxidative cleavage of long-chain acyl-ACPs. Some bacteria synthesize biotin from pimeloyl-CoA derived from pimelate. Biotin is covalently attached to biotin-dependent carboxylase by biotin protein ligase, also known as holocarboxylase synthase in mammals, to form an active holocarboxylase. After degradation of the biotinylated carboxylase into biocytin, it is further degraded by biotinidase to release free biotin, which is recycled in holocarboxylase synthesis. Biotin is catabolized by beta-oxidation of the valeric acid side chain or oxidation of sulfur in the heterocyclic ring.

Pimeloyl-ACP biosynthesis, BioC-BioH pathway, malonyl-ACP => pimeloyl-ACP (module M00572, complete in this genome):
(1) Malonyl-[acyl-carrier protein] => Malonyl-[acp] methyl ester. S-Adenosyl-L-methionine + Malonyl-[acyl-carrier protein] <=> S-Adenosyl-L-homocysteine + Malonyl-[acp] methyl ester (R09543, EC 2.1.1.197). Catalysed by malonyl-CoA O-methyltransferase: H9401_4137.
(2) Malonyl-[acp] methyl ester => 3-Ketoglutaryl-[acp] methyl ester. Malonyl-[acp] methyl ester + Malonyl-[acyl-carrier protein] <=> 3-Ketoglutaryl-[acp] methyl ester + CO2 + Acyl-carrier protein (R10115, EC 2.3.1.179). Catalysed by 3-oxoacyl-[acyl-carrier-protein] synthase II: H9401_1114.
(3) 3-Ketoglutaryl-[acp] methyl ester => 3-Hydroxyglutaryl-[acp] methyl ester. 3-Ketoglutaryl-[acp] methyl ester + NADPH + H+ <=> 3-Hydroxyglutaryl-[acp] methyl ester + NADP+ (R10116, EC 1.1.1.100). Catalysed by 3-oxoacyl-[acyl-carrier protein] reductase: H9401_0165, H9401_1746, H9401_3057, H9401_3433, H9401_3736, H9401_3800, H9401_4650.
(4) 3-Hydroxyglutaryl-[acp] methyl ester => Enoylglutaryl-[acp] methyl ester. 3-Hydroxyglutaryl-[acp] methyl ester <=> Enoylglutaryl-[acp] methyl ester + H2O (R10117, EC 4.2.1.59). Catalysed by 3-hydroxyacyl-[acyl-carrier-protein] dehydratase: H9401_2767, H9401_5249.
(5) Enoylglutaryl-[acp] methyl ester => Glutaryl-[acp] methyl ester. Enoylglutaryl-[acp] methyl ester + NADPH + H+ <=> Glutaryl-[acp] methyl ester + NADP+ (R10118, EC 1.3.1.10). Catalysed by enoyl-[acyl-carrier protein] reductase I: H9401_1158.
(6) Glutaryl-[acp] methyl ester => 3-Ketopimeloyl-[acp] methyl ester. Glutaryl-[acp] methyl ester + Malonyl-[acyl-carrier protein] <=> 3-Ketopimeloyl-[acp] methyl ester + CO2 + Acyl-carrier protein (R10119, EC 2.3.1.179). Catalysed by 3-oxoacyl-[acyl-carrier-protein] synthase II: H9401_1114.
(7) 3-Ketopimeloyl-[acp] methyl ester => 3-Hydroxypimeloyl-[acp] methyl ester. 3-Ketopimeloyl-[acp] methyl ester + NADPH + H+ <=> 3-Hydroxypimeloyl-[acp] methyl ester + NADP+ (R10120, EC 1.1.1.100). Catalysed by 3-oxoacyl-[acyl-carrier protein] reductase: H9401_0165, H9401_1746, H9401_3057, H9401_3433, H9401_3736, H9401_3800, H9401_4650.
(8) 3-Hydroxypimeloyl-[acp] methyl ester => Enoylpimeloyl-[acp] methyl ester. 3-Hydroxypimeloyl-[acp] methyl ester <=> Enoylpimeloyl-[acp] methyl ester + H2O (R10121, EC 4.2.1.59). Catalysed by 3-hydroxyacyl-[acyl-carrier-protein] dehydratase: H9401_2767, H9401_5249.
(9) Enoylpimeloyl-[acp] methyl ester => Pimeloyl-[acyl-carrier protein] methyl ester. Enoylpimeloyl-[acp] methyl ester + NADPH + H+ <=> Pimeloyl-[acyl-carrier protein] methyl ester + NADP+ (R10122, EC 1.3.1.10). Catalysed by enoyl-[acyl-carrier protein] reductase I: H9401_1158.
(10) Pimeloyl-[acyl-carrier protein] methyl ester => Pimeloyl-[acyl-carrier protein]. Pimeloyl-[acyl-carrier protein] methyl ester + H2O <=> Pimeloyl-[acyl-carrier protein] + Methanol (R09725, EC 3.1.1.85). Catalysed by pimeloyl-[acyl-carrier protein] methyl ester esterase: H9401_4138.

Biotin biosynthesis, pimeloyl-ACP/CoA => biotin (module M00123, complete in this genome):
(1) Pimeloyl-[acyl-carrier protein] => 8-Amino-7-oxononanoate. Pimeloyl-[acyl-carrier protein] + L-Alanine <=> 8-Amino-7-oxononanoate + Acyl-carrier protein + CO2 (R10124, EC 2.3.1.47). Catalysed by 8-amino-7-oxononanoate synthase: H9401_4139.
(2) New starting compound: Pimeloyl-CoA => 8-Amino-7-oxononanoate. Pimeloyl-CoA + L-Alanine <=> 8-Amino-7-oxononanoate + CoA + CO2 (R03210, EC 2.3.1.47). Catalysed by 8-amino-7-oxononanoate synthase: H9401_4139.
(3) 8-Amino-7-oxononanoate => 7,8-Diaminononanoate. S-Adenosyl-L-methionine + 8-Amino-7-oxononanoate <=> S-Adenosyl-4-methylthio-2-oxobutanoate + 7,8-Diaminononanoate (R03231, EC 2.6.1.62). Catalysed by adenosylmethionine---8-amino-7-oxononanoate aminotransferase: H9401_4141.
(4) 7,8-Diaminononanoate => Dethiobiotin. ATP + 7,8-Diaminononanoate + CO2 <=> ADP + Orthophosphate + Dethiobiotin (R03182, EC 6.3.3.3). Catalysed by dethiobiotin synthetase: H9401_4140.
(5) Dethiobiotin => Biotin. Dethiobiotin + Sulfur donor + 2 S-Adenosyl-L-methionine + 2 e- + 2 H+ <=> Biotin + 2 L-Methionine + 2 5'-Deoxyadenosine (R01078, EC 2.8.1.6). Catalysed by biotin synthase: H9401_4136.

Further reactions:
- 8-Amino-7-(carboxyamino)nonanoate => Dethiobiotin. 8-Amino-7-(carboxyamino)nonanoate + ATP <=> Dethiobiotin + ADP + Orthophosphate (R12934, EC 6.3.3.3). Catalysed by dethiobiotin synthetase: H9401_4140.
- Biotin => Biotinyl-5'-AMP. ATP + Biotin <=> Diphosphate + Biotinyl-5'-AMP (R01074, EC 6.3.4.15). Catalysed by BirA family transcriptional regulator, biotin operon repressor / biotin---[acetyl-CoA-carboxylase] ligase: H9401_1467.
- Biotinyl-5'-AMP => Holo-[carboxylase]. Biotinyl-5'-AMP + Apo-[carboxylase] <=> AMP + Holo-[carboxylase] (R05145, EC 6.3.4.15). Catalysed by BirA family transcriptional regulator, biotin operon repressor / biotin---[acetyl-CoA-carboxylase] ligase: H9401_1467.

Compounds on the reference map, across all species:
L-Lysine; Urea; Biotin; 7,8-Diaminononanoate; Pimeloyl-CoA; 8-Amino-7-oxononanoate; Malonyl-[acyl-carrier protein]; Biotinyl-CoA; Dethiobiotin; Pimelate; Biocytin; Biotinyl-5'-AMP; Holo-[carboxylase]; Malonyl-[acp] methyl ester; Pimeloyl-[acyl-carrier protein]; Pimeloyl-[acyl-carrier protein] methyl ester; 3-Ketoglutaryl-[acp] methyl ester; 3-Hydroxyglutaryl-[acp] methyl ester; Enoylglutaryl-[acp] methyl ester; Glutaryl-[acp] methyl ester; 3-Ketopimeloyl-[acp] methyl ester; 3-Hydroxypimeloyl-[acp] methyl ester; Enoylpimeloyl-[acp] methyl ester; Bisnorbiotin; Tetranorbiotin; Biotin sulfoxide; Biotin sulfone; Long-chain acyl-[acyl-carrier protein]

Modules complete in this genome:
- Biotin biosynthesis, pimeloyl-ACP/CoA => biotin (M00123)
- Pimeloyl-ACP biosynthesis, BioC-BioH pathway, malonyl-ACP => pimeloyl-ACP (M00572)
